MapMan bin: Lipid metabolism > lipid trafficking > endoplasmic reticulum-plastid lipid transfer > TGD lipid importer complex > ATPase component TGD3
Species: Allium sativum
Database: MapMan bin assignment (PLAZA 5.0)
Identifier: 5.8.2.2.3
Parent bin: Lipid metabolism > lipid trafficking > endoplasmic reticulum-plastid lipid transfer > TGD lipid importer complex

Genes assigned to this bin (2):
- Asa7G07242
- Asa7G07241
